UDP-N-acetylgalactosamine biosynthesis

Organism: Ostreococcus lucimarinus
Source: Plant Reactome R-OLU-1119386; GO: UDP-N-acetylgalactosamine biosynthetic process (GO:0019277)

Inferred computationally, by protein orthology, from the curated rice pathway; names of forms and residue numbers follow that pathway's proteins.

Parent pathway: Secondary metabolism

Steps:

Reaction 1: Phosphoacetylglucosamine mutase
Inputs: AcGlcN6P
Outputs: AcGlcN1P
Takes place in: cytosol
Catalysed by: OSTLU_40572, phosphoacetylglucosamine mutase activity (EC 5.4.2.3)
Where:
  AcGlcN6P = N-acetyl-D-glucosamine 6-phosphate(2-)
  AcGlcN1P = N-acetyl-alpha-D-glucosamine 1-phosphate(2-)

Genes (1): OSTLU_40572